Pathway: Homologous recombination - Epilithonimonas zeae
KEGG pathway eze03440
Organism: Epilithonimonas zeae (Prokaryotes > Bacteria > Bacteroidota > Epilithonimonas)
The steps and any description are KEGG's general ones. This genome's genes are matched to them by orthology.
Class: Genetic Information Processing > Replication and repair

[Genes]
recJ (KI430_11560): single-stranded-DNA-specific exonuclease RecJ [K07462; EC 3.1.-.-]
ssb (KI430_01495): single-stranded DNA-binding protein [K03111]
KI430_07825: DNA replication/repair protein RecF [K03629]
KI430_15325: recombination protein O N-terminal domain-containing protein [K03584]
recR (KI430_09595): recombination mediator RecR [K06187]
recA (KI430_07350): recombinase RecA [K03553]
polA (KI430_03110): DNA polymerase I [K02335; EC 2.7.7.7]
ruvA (KI430_09995): Holliday junction branch migration protein RuvA [K03550]
ruvB (KI430_09700): Holliday junction branch migration DNA helicase RuvB [K03551; EC 5.6.2.4]
ruvC (KI430_14535): crossover junction endodeoxyribonuclease RuvC [K01159; EC 3.1.21.10]
recG (KI430_15345): ATP-dependent DNA helicase RecG [K03655; EC 5.6.2.4]
dnaE (KI430_09380): DNA polymerase III subunit alpha [K02337; EC 2.7.7.7]
dnaN (KI430_17540): DNA polymerase III subunit beta [K02338; EC 2.7.7.7]
dnaX (KI430_01600): DNA polymerase III subunit gamma/tau [K02343; EC 2.7.7.7]
holA (KI430_00940): DNA polymerase III subunit delta [K02340; EC 2.7.7.7]
KI430_08670: DNA polymerase III subunit delta' [K02341; EC 2.7.7.7]
KI430_03350: 3'-5' exonuclease [K02342; EC 2.7.7.7]
KI430_13360: 3'-5' exonuclease [K02342; EC 2.7.7.7]
KI430_16630: 3'-5' exonuclease [K02342; EC 2.7.7.7]
priA (KI430_00400): primosomal protein N' [K04066; EC 5.6.2.4]
